EMBL GEMs Thermoactinomyces vulgaris NRRL F 5595: genome-scale metabolic model of Thermoactinomyces vulgaris NRRL F 5595
Built automatically with CarveMe from the RefSeq genome (Machado et al. 2018, PMID 30192979).

The model has 1428 reactions, 1063 metabolites and 653 genes. Metabolites by compartment: cytosol 746, extracellular space 170, periplasm 147.
The model file names no subsystems; reactions are grouped by the subsystem or pathway that their identifiers have in BiGG, VMH, KEGG or MetaCyc, so a group may be only a fragment of its pathway.

Subsystems (reactions, genes):
- Exchange and demand reactions: 171, 0
- Glycerophospholipid metabolism: 98, 13
- Cofactor and Prosthetic Group Biosynthesis: 95, 89
- Transport, Inner Membrane: 92, 36
- Cell Envelope Biosynthesis: 91, 33
- Nucleotide Salvage Pathway: 84, 40
- Transport: 78, 77
- Alternate Carbon Metabolism: 73, 52
- Transport, Outer Membrane Porin: 68, 2
- Transport, extracellular: 36, 23
- Membrane Lipid Metabolism: 35, 21
- Amino acids and related molecules: 26, 23
- Arginine and proline metabolism: 25, 29
- Tyrosine, Tryptophan, and Phenylalanine Metabolism: 21, 24
- Purine and Pyrimidine Biosynthesis: 20, 19
- Reactions with no subsystem: 20, 17
- Valine, leucine, and isoleucine metabolism: 19, 12
- Methionine Metabolism: 18, 13
- Glycolysis / Gluconeogenesis: 18, 22
- Inorganic Ion Transport and Metabolism: 15, 8
- Murein Recycling: 13, 10
- Threonine and Lysine Metabolism: 13, 15
- Citric Acid Cycle: 12, 12
- Carbohydrates and related molecules: 12, 10
- Transport, Outer Membrane: 11, 2
- Cysteine Metabolism: 11, 12
- Histidine metabolism: 9, 9
- Oxidative Phosphorylation: 9, 13
- Pentose phosphate pathway: 9, 9
- Membrane Metabolism: 9, 1
- Murein Biosynthesis: 9, 6
- Glycine and Serine Metabolism: 8, 9
- Vitamins and Cofactor Biosynthesis: 8, 6
- Nucleotides and nucleic acids: 7, 6
- Alanine and Aspartate Metabolism: 7, 9
- Valine, leucine and isoleucine degradation: 7, 11
- Lipids: 6, 6
- Folate Metabolism: 6, 6
- Anaplerotic Reactions: 6, 7
- Pyruvate metabolism: 5, 7
- Amino Acid Metabolism: 5, 5
- Aromatic Compound degradation: 5, 1
- Glycine, serine and threonine metabolism: 5, 7
- Pyrimidine metabolism: 5, 5
- Fatty Acid Metabolism: 5, 0
- Glyoxylate and dicarboxylate metabolism: 5, 5
- 4 hydroxyphenylacetate catabolism: 4, 3
- PHAs Metabolism: 4, 1
- Purine metabolism: 4, 3
- TCA cycle: 4, 6
- Glutamate metabolism: 4, 5
- NAD Metabolism: 4, 3
- Nitrogen metabolism: 4, 2
- Aromatic Acid Breakdown: 3, 2
- Tyrosine metabolism: 3, 1
- Fatty Acid Degradation: 3, 6
- Lysine biosynthesis: 3, 2
- Butanoate metabolism: 3, 3
- Membrane bioenergetics: 3, 3
- Fatty acid activation: 3, 2
- Energy Metabolism: 3, 0
- Glucan Metabolism: 3, 1
- Methylglyoxal Metabolism: 3, 5
- Central Metabolism: 3, 5
- Propanoate metabolism: 2, 5
- Nucleotide Metabolism: 2, 2
- Nucleotides: 2, 2
- Coenzymes and prosthetic groups: 2, 2
- Tryptophan metabolism: 2, 4
- Sulfur metabolism: 2, 1
- Cellulose Metabolism: 2, 1
- Other Amino Acid Metabolism: 2, 1
- Glycerolipid metabolism: 2, 3
- Folate biosynthesis: 2, 2
- Riboflavin metabolism: 2, 2
- Phosphate and sulfur: 2, 0
- Respiratory chain: 2, 0
- Galactose metabolism: 2, 0
- Putative Transporters: 2, 1
- Biomass and maintenance functions: 2, 4
- Benzoate degradation: 1, 1
- Vitamins & Cofactor Biosynthesis: 1, 1
- Purine metabolism (De novo): 1, 2
- Stickland Reaction: 1, 1
- Redox Metabolism: 1, 1
- ARG transport: 1, 1
- Alternate Carbon and Nitrogen source, Amines and Polyamines Metabolism: 1, 1
- UTP/CTP de novo Synthesis: 1, 1
- Fatty acid synthesis: 1, 0
- Fructose and mannose metabolism: 1, 1
- Photosynthesis: 1, 0
- One carbon pool by folate: 1, 1
- Glyoxylate Metabolism: 1, 1
- Glutathione metabolism: 1, 1
- Terpenoid backbone biosynthesis: 1, 1
- Glycine, serine, alanine, and threonine metabolism: 1, 1
- Citrate cycle (TCA cycle): 1, 1
- Starch and sucrose metabolism: 1, 1
- 1 2 Propanediol Catabolism: 1, 0
- Nicotinate and nicotinamide metabolism: 1, 1
- Alternate Carbon source: 1, 0
- Glycogen and sucrose metabolism: 1, 0
- Alanine, aspartate and glutamate metabolism: 1, 1
- Cofactor and Prosthetic Group Metabolism: 1, 4
- Aminosugar metabolism: 1, 1

Biomass reaction Biomass reaction: 0.000215957 10-Formyltetrahydrofolate + 0.497466 L-Alanine + 0.000215957 S-Adenosyl-L-methionine + 0.286451 L-Arginine + 0.233442 L-Asparagine + 0.233442 L-Aspartate + 52.4155 ATP + 0.00504062 Calcium + 0.00504062 Chloride + 0.000557809 Coenzyme A + 9.68419e-05 Co2+ + 0.129292 CTP + 0.000686609 Cu2+ + 0.0886878 L-Cysteine + 0.0253397 DATP + 0.0261638 DCTP + 0.0261638 DGTP + 0.0253397 DTTP + 0.000215957 Flavin adenine dinucleotide oxidized + 0.00650293 Fe2+ + 0.00756142 Fe3+ + 0.254849 L-Glutamine + 0.254849 L-Glutamate + 0.59329 Glycine + 0.208303 GTP + 47.0666 H2O + 0.0917461 L-Histidine + 0.281354 L-Isoleucine + 0.189029 Potassium + 0.436303 L-Leucine + 0.332324 L-Lysine + 0.148832 L-Methionine + 0.00840103 Magnesium + 0.000215957 5,10-Methylenetetrahydrofolate + 0.000669178 Mn2+ + 9.68419e-05 Menaquinol 8 + 0.00177318 Nicotinamide adenine dinucleotide + 0.000432883 Nicotinamide adenine dinucleotide phosphate + 0.179414 L-Phenylalanine + 0.214074 L-Proline + 0.000215957 Pyridoxal 5'-phosphate + 0.000215957 Riboflavin + 0.208977 L-Serine + 0.004201 Sulfate + 0.000215957 5,6,7,8-Tetrahydrofolate + 0.000215957 Thiamine diphosphate + 0.245675 L-Threonine + 0.0550478 L-Tryptophan + 0.133541 L-Tyrosine + 0.0968419 Undecaprenyl-diphospho-N-acetylmuramoyl-(N-acetylglucosamine)-L-ala-D-glu-meso-2,6-diaminopimeloyl-D-ala-D-ala + 0.139553 UTP + 0.409798 L-Valine + 0.000330231 Zinc => 52.2462 ADP + 52.2462 H+ + 52.242 Phosphate + 0.749462 Diphosphate